Pathway: Nicotinate and nicotinamide metabolism - Thiorhodovibrio litoralis
KEGG pathway tlr00760
Organism: Thiorhodovibrio litoralis (Prokaryotes > Bacteria > other Gammaproteobacteria > Thiorhodovibrio)
Projected from a reference pathway through KEGG orthologs, so not all of it need apply to this organism.
Class: Metabolism > Metabolism of cofactors and vitamins

NAD biosynthesis, aspartate => quinolinate => NAD (module M00115, complete in this genome):
1) L-Aspartate => Iminoaspartate. L-Aspartate + Oxygen <=> Iminoaspartate + Hydrogen peroxide (R00481, EC 1.4.3.16). Catalysed by L-aspartate oxidase: nadB (Thiosp_02585).
2) Iminoaspartate => Quinolinate. Quinolinate + 2 H2O + Orthophosphate <=> Iminoaspartate + Glycerone phosphate (R04292, EC 2.5.1.72). Catalysed by quinolinate synthase: nadA (Thiosp_04471).
3) Quinolinate => Nicotinate D-ribonucleotide. Nicotinate D-ribonucleotide + Diphosphate + CO2 <=> Quinolinate + 5-Phospho-alpha-D-ribose 1-diphosphate (R03348, EC 2.4.2.19). Catalysed by nicotinate-nucleotide pyrophosphorylase (carboxylating): nadC_1 (Thiosp_02270).
4) Nicotinate D-ribonucleotide <=> Deamino-NAD+. ATP + Nicotinate D-ribonucleotide <=> Diphosphate + Deamino-NAD+ (R03005, EC 2.7.7.18). Catalysed by nicotinate-nucleotide adenylyltransferase: nadD (Thiosp_02956).
5) Deamino-NAD+ => NAD+. ATP + Deamino-NAD+ + L-Glutamine + H2O <=> AMP + Diphosphate + NAD+ + L-Glutamate (R00257, EC 6.3.5.1). Catalysed by NAD+ synthase (glutamine-hydrolysing): nadE (Thiosp_02419).

Further reactions:
Succinate semialdehyde => Succinate. Succinate semialdehyde + NAD+ + H2O <=> Succinate + NADH + H+ (R00713, EC 1.2.1.16). Catalysed by succinate-semialdehyde dehydrogenase / glutarate-semialdehyde dehydrogenase: gabD1 (Thiosp_01213), sad_1 (Thiosp_01763), sad_2 (Thiosp_02212).
Succinate semialdehyde => Succinate. Succinate semialdehyde + NADP+ + H2O <=> Succinate + NADPH + H+ (R00714, EC 1.2.1.16, 1.2.1.79). Catalysed by succinate-semialdehyde dehydrogenase / glutarate-semialdehyde dehydrogenase: gabD1, sad_1, sad_2.
Nicotinate D-ribonucleotide => Nicotinate D-ribonucleoside. Nicotinate D-ribonucleotide + H2O <=> Nicotinate D-ribonucleoside + Orthophosphate (R03346, EC 3.1.3.5). Catalysed by 5'-nucleotidase: Thiosp_04464; 5'/3'-nucleotidase: surE (Thiosp_02313); 5'-nucleotidase / UDP-sugar diphosphatase: yfkN_1 (Thiosp_01715), yfkN_2 (Thiosp_02100), yfkN_4 (Thiosp_03247).
Deamino-NAD+ => Nicotinate D-ribonucleotide. Deamino-NAD+ + H2O <=> AMP + Nicotinate D-ribonucleotide (R03004, EC 3.6.1.9). Catalysed by nucleoside triphosphate diphosphatase: mazG (Thiosp_00105).
NAD+ => Nicotinamide D-ribonucleotide. NAD+ + H2O <=> AMP + Nicotinamide D-ribonucleotide (R00103, EC 3.6.1.9). Catalysed by nucleoside triphosphate diphosphatase: mazG.
Nicotinamide D-ribonucleotide <=> NAD+. ATP + Nicotinamide D-ribonucleotide <=> Diphosphate + NAD+ (R00137, EC 2.7.7.18). Catalysed by nicotinate-nucleotide adenylyltransferase: nadD.
NAD+ => NADP+. ATP + NAD+ <=> ADP + NADP+ (R00104, EC 2.7.1.23). Catalysed by NAD+ kinase: ppnK (Thiosp_03635).
NAD+ <=> NADP+. NADPH + NAD+ <=> NADP+ + NADH (R00112, EC 1.6.1.1). Catalysed by NAD(P) transhydrogenase: sthA (Thiosp_01030).
NAD+ <=> NADP+. NADPH + NAD+ + H+ <=> NADP+ + NADH + H+ (R13176, EC 7.1.1.1). Catalysed by proton-translocating NAD(P)+ transhydrogenase subunit alpha: pntA_1 (Thiosp_04305), pntA_2 (Thiosp_04307); proton-translocating NAD(P)+ transhydrogenase subunit beta: pntB (Thiosp_04304).
Nicotinamide D-ribonucleotide => Nicotinate D-ribonucleotide. Nicotinamide D-ribonucleotide + H2O <=> Nicotinate D-ribonucleotide + Ammonia (R02322, EC 3.5.1.42). Catalysed by nicotinamide-nucleotide amidase: pncC (Thiosp_03100).
Nicotinamide D-ribonucleotide => Nicotinamide-beta-riboside. Nicotinamide D-ribonucleotide + H2O <=> Nicotinamide-beta-riboside + Orthophosphate (R02323, EC 3.1.3.5). Catalysed by 5'-nucleotidase: Thiosp_04464; 5'/3'-nucleotidase: surE; 5'-nucleotidase / UDP-sugar diphosphatase: yfkN_1, yfkN_2, yfkN_4.

Modules complete in this genome:
NAD biosynthesis, aspartate => quinolinate => NAD (M00115)
